Organism: Chelatococcus caeni. Proteins placed by automatic annotation (unreviewed entries).

Sub-pathway: AMP from IMP
Step 1 of 2: adenylosuccinate synthase (EC 6.3.4.4). Genes: purA (GGR16_003190, A0A840C5G4)
  IMP + L-aspartate + GTP = N(6)-(1,2-dicarboxyethyl)-AMP + GDP + phosphate + 2 H(+) [RHEA:15753]
Step 2 of 2: adenylosuccinate lyase (EC 4.3.2.2). Genes: GGR16_002822 (A0A840C2A7)
  N(6)-(1,2-dicarboxyethyl)-AMP = fumarate + AMP [RHEA:16853]
  (2S)-2-[5-amino-1-(5-phospho-beta-D-ribosyl)imidazole-4-carboxamido]succinate = 5-amino-1-(5-phospho-beta-D-ribosyl)imidazole-4-carboxamide + fumarate [RHEA:23920]

Pathway: AMP biosynthesis via de novo pathway (purine metabolism) in Chelatococcus caeni.
